D-alanine biosynthesis in Mycobacterium longobardum

Class: Amino-acid biosynthesis. Proteins placed by automatic annotation (unreviewed entries).

Sub-pathway: D-alanine from L-alanine
Step 1 of 1: alanine racemase (EC 5.1.1.1). Genes: AWC16_02735 (A0A1X1YRK4)
  L-alanine = D-alanine [RHEA:20249]
